MapMan bin: RNA biosynthesis > RNA polymerase II-dependent transcription > transcription initiation > TFIIh basal transcription factor complex > core module > component TFB5
Species: Zostera marina
Database: MapMan bin assignment (PLAZA 5.0)
Identifier: 15.3.3.5.1.7
Parent bin: RNA biosynthesis > RNA polymerase II-dependent transcription > transcription initiation > TFIIh basal transcription factor complex > core module

Genes assigned to this bin (1):
- Zosma06g19750
